# Protein processing in endoplasmic reticulum - Scedosporium apiospermum
KEGG pathway sapo04141
Organism: Scedosporium apiospermum (Eukaryotes > Fungi > Ascomycetes > Sordariomycetes)
Genes are placed on KEGG's reference pathway by orthology. The organism may not use every step.
Class: Genetic Information Processing > Folding, sorting and degradation

The endoplasmic reticulum (ER) is a subcellular organelle where proteins are folded with the help of lumenal chaperones. Newly synthesized peptides enter the ER via the sec61 pore and are glycosylated. Correctly folded proteins are packaged into transport vesicles that shuttle them to the Golgi complex. Misfolded proteins are retained within the ER lumen in complex with molecular chaperones. Proteins that are terminally misfolded bind to BiP and are directed toward degradation through the proteasome in a process called ER-associated degradation (ERAD). Accumulation of misfolded proteins in the ER causes ER stress and activates a signaling pathway called the unfolded protein response (UPR). In certain severe situations, however, the protective mechanisms activated by the UPR are not sufficient to restore normal ER function and cells die by apoptosis.

## Interactions and regulation (reference wiring, genes placed by orthology)
  SAPIO_CDS5466 [SEC13]/SAPIO_CDS3921 [SEC31] binds SAPIO_CDS0580 [SEC23]/SAPIO_CDS3822 [SEC24]/SAPIO_CDS4521 [SEC24] and SAPIO_CDS5864 [SAR1].
  SAPIO_CDS5504 [ERO1LB] activates SAPIO_CDS1159 [PDIA1] group (SAPIO_CDS1159 [PDIA1], SAPIO_CDS3460 [PDIA1], SAPIO_CDS10450 [PDIA6], SAPIO_CDS1270 [PDIA6], SAPIO_CDS7363 [EPS1]).
  SAPIO_CDS1410 [BCAP31] binds SAPIO_CDS8320 [SEC61A]/SAPIO_CDS7667 [SEC61B]/SAPIO_CDS8738 [SEC61G].
  SAPIO_CDS10787 [UBXN1_4]/SAPIO_CDS8275 [NSFL1C] binds SAPIO_CDS7800 [VCP].
  SAPIO_CDS3401 [NPLOC4] binds SAPIO_CDS7800 [VCP] and SAPIO_CDS3931 [UFD1].

## Genes
  SAPIO_CDS8320: Protein transport protein SEC61 subunit alpha [K10956]
  SAPIO_CDS7667: hypothetical protein [K09481]
  SAPIO_CDS8738: hypothetical protein [K07342]
  SAPIO_CDS7360: Translocation protein SEC62 [K12275]
  SAPIO_CDS5859: Uncharacterized protein [K09540]
  SAPIO_CDS3346: Uncharacterized protein [K12666]
  SAPIO_CDS5477: hypothetical protein [K12667]
  SAPIO_CDS3452: Dolichyl-diphosphooligosaccharide--protein glycotransferase [K12668]
  SAPIO_CDS8545: Oligosaccharyl transferase subunit [K12669]
  SAPIO_CDS9957: hypothetical protein [K12670]
  SAPIO_CDS3107: Dolichyl-diphosphooligosaccharide--protein glycosyltransferase subunit stt3 [K07151; EC 2.4.99.18]
  SAPIO_CDS3042: putative mannosyl-oligosaccharide glucosidase [K01228; EC 3.2.1.106]
  SAPIO_CDS6484: hypothetical protein [K01228; EC 3.2.1.106]
  SAPIO_CDS8139: 78 kDa glucose-regulated protein-like protein [K09490; EC 5.6.1.10]
  SAPIO_CDS4538: DnaJ domain-containing protein [K09523]
  SAPIO_CDS8644: DnaJ-related protein SCJ1 [K14002]
  SAPIO_CDS8846: Glucan 1,3-alpha-glucosidase [K05546; EC 3.2.1.207]
  SAPIO_CDS9411: hypothetical protein [K08288]
  SAPIO_CDS5069: Calnexin-like protein [K08054]
  SAPIO_CDS5444: Mannosyl-oligosaccharide 1,2-alpha-mannosidase [K01230; EC 3.2.1.113]
  SAPIO_CDS4402: Glycosyl hydrolase family 47 [K01230; EC 3.2.1.113]
  SAPIO_CDS10803: hypothetical protein [K01230; EC 3.2.1.113]
  SAPIO_CDS2043: Glycoside hydrolase family 47 protein [K01230; EC 3.2.1.113]
  SAPIO_CDS3217: Glycosyl hydrolase family 47 [K23741; EC 3.2.1.209]
  SAPIO_CDS5867: hypothetical protein [K10082]
  SAPIO_CDS1696: Lectin family integral membrane [K10080]
  SAPIO_CDS5864: hypothetical protein [K07953; EC 3.6.5.-]
  SAPIO_CDS5466: hypothetical protein [K14004]
  SAPIO_CDS3921: Protein transport protein SEC31 [K14005]
  SAPIO_CDS0580: hypothetical protein [K14006]
  SAPIO_CDS3822: Sec23/Sec24 trunk domain-containing protein [K14007]
  SAPIO_CDS4521: Protein transport protein SEC24 [K14007]
  SAPIO_CDS1784: UDP-glucose:Glycoprotein Glucosyltransferase [K11718; EC 2.4.1.-]
  SAPIO_CDS1159: hypothetical protein [K09580; EC 5.3.4.1]
  SAPIO_CDS3460: hypothetical protein [K09580; EC 5.3.4.1]
  SAPIO_CDS10450: Protein disulfide-isomerase erp38 [K09584; EC 5.3.4.1]
  SAPIO_CDS1270: hypothetical protein [K09584; EC 5.3.4.1]
  SAPIO_CDS7363: Disulfide isomerase [K13996; EC 5.3.4.1]
  SAPIO_CDS5504: Endoplasmic oxidoreductin-1 [K10976; EC 1.8.4.-]
  SAPIO_CDS7834: Protein OS-9-like protein [K10088]
  SAPIO_CDS1410: hypothetical protein [K14009]
  SAPIO_CDS8876: hypothetical protein [K13989]
  SAPIO_CDS10787: Ubx domain-containing protein [K24348]
  SAPIO_CDS8275: hypothetical protein [K14012]
  SAPIO_CDS7800: Cell division control protein 48 [K13525]
  SAPIO_CDS3401: Nuclear protein localization protein 4 [K14015]
  SAPIO_CDS3931: Ubiquitin fusion degradation protein 1 [K14016]
  SAPIO_CDS5518: hypothetical protein [K03283]
  SAPIO_CDS0158: Heat shock 70 kDa protein [K03283]
  SAPIO_CDS3329: Mitochondrial protein import protein mas5 [K09503]
  SAPIO_CDS2113: hypothetical protein [K09503]
  SAPIO_CDS0922: hypothetical protein [K09518]
  SAPIO_CDS0506: Heat shock protein 90-like protein [K04079]
  SAPIO_CDS4885: Uncharacterized protein [K14018]
  SAPIO_CDS1707: hypothetical protein [K10839]
  SAPIO_CDS5562: Ubiquitin domain-containing protein DSK2 [K04523]
  SAPIO_CDS5584: Protein PNG1 [K01456; EC 3.5.1.52]
  SAPIO_CDS0912: Ubiquitin elongating factor core [K10597; EC 2.3.2.27]
  SAPIO_CDS7289: hypothetical protein [K03237]
  SAPIO_CDS1728: hypothetical protein [K10661; EC 2.3.2.27]
  SAPIO_CDS4581: Ubiquitin-conjugating enzyme E2 J2 [K04554; EC 2.3.2.23]
  SAPIO_CDS8447: hypothetical protein [K10575; EC 2.3.2.23]
  SAPIO_CDS9719: Ubiquitin-conjugating enzyme E2-18 kDa [K04555; EC 2.3.2.23]
  SAPIO_CDS7319: CUE domain-containing protein [K14022]
  SAPIO_CDS0516: Uncharacterized protein [K10601; EC 2.3.2.27]
  SAPIO_CDS5556: Ubiquitin-protein ligase sel1 [K14026]
  SAPIO_CDS7586: hypothetical protein [K09561; EC 2.3.2.27]
  SAPIO_CDS3816: Ubiquitin--protein ligase [K06689; EC 2.3.2.23]
  SAPIO_CDS3010: hypothetical protein [K03868; EC 2.3.2.32]
  SAPIO_CDS7349: Cullin-1 [K03347]
  SAPIO_CDS5385: hypothetical protein [K03094]
